A KEGG organism pathway
Organism: Marmota marmota marmota (Alpine marmot) (Eukaryotes > Animals > Mammals > Rodents)
The steps and any description are KEGG's general ones. This genome's genes are matched to them by orthology.

Reaction sequence 1
(1) Acyl-CoA + Acetyl-CoA => 3-Oxoacyl-CoA. Acyl-CoA + Acetyl-CoA <=> CoA + 3-Oxoacyl-CoA (R00391, EC 2.3.1.16). Catalysed by acetyl-CoA acyltransferase 2: Acaa2 (107139510); acetyl-CoA acyltransferase: Hadhb (107137443).
(2) 3-Oxoacyl-CoA <=> (3S)-3-Hydroxyacyl-CoA. (3S)-3-Hydroxyacyl-CoA + NAD+ <=> 3-Oxoacyl-CoA + NADH + H+ (R01778, EC 1.1.1.211, 1.1.1.35). Catalysed by 3-hydroxyacyl-CoA dehydrogenase: Hadh (107141376); enoyl-CoA hydratase / long-chain 3-hydroxyacyl-CoA dehydrogenase: Hadha (107137442).
(3) (3S)-3-Hydroxyacyl-CoA <=> trans-2,3-Dehydroacyl-CoA. (3S)-3-Hydroxyacyl-CoA <=> trans-2,3-Dehydroacyl-CoA + H2O (R02685, EC 4.2.1.17). Catalysed by enoyl-CoA hydratase: Echs1 (107152881); enoyl-CoA hydratase / long-chain 3-hydroxyacyl-CoA dehydrogenase: Hadha.
(4) trans-2,3-Dehydroacyl-CoA => Acyl-CoA. Acyl-CoA + NADP+ <=> trans-2,3-Dehydroacyl-CoA + NADPH + H+ (R07162, EC 1.3.1.38). Catalysed by mitochondrial enoyl-[acyl-carrier protein] reductase / trans-2-enoyl-CoA reductase: Mecr (107142042).
(5) From the substrate of step 1: Butanoyl-CoA + Acetyl-CoA => 3-Oxohexanoyl-CoA. Acetyl-CoA + Butanoyl-CoA <=> CoA + 3-Oxohexanoyl-CoA (R01177, EC 2.3.1.16). Catalysed by acetyl-CoA acyltransferase 2: Acaa2; acetyl-CoA acyltransferase: Hadhb.
(6) 3-Oxohexanoyl-CoA <=> (S)-Hydroxyhexanoyl-CoA. (S)-Hydroxyhexanoyl-CoA + NAD+ <=> 3-Oxohexanoyl-CoA + NADH + H+ (R04748, EC 1.1.1.211, 1.1.1.35). Catalysed by 3-hydroxyacyl-CoA dehydrogenase: Hadh; enoyl-CoA hydratase / long-chain 3-hydroxyacyl-CoA dehydrogenase: Hadha.
(7) (S)-Hydroxyhexanoyl-CoA <=> trans-Hex-2-enoyl-CoA. (S)-Hydroxyhexanoyl-CoA <=> trans-Hex-2-enoyl-CoA + H2O (R04749, EC 4.2.1.17). Catalysed by enoyl-CoA hydratase: Echs1; enoyl-CoA hydratase / long-chain 3-hydroxyacyl-CoA dehydrogenase: Hadha.
(8) trans-Hex-2-enoyl-CoA => Hexanoyl-CoA. trans-Hex-2-enoyl-CoA + NADPH + H+ <=> Hexanoyl-CoA + NADP+ (R06985, EC 1.3.1.38). Catalysed by mitochondrial enoyl-[acyl-carrier protein] reductase / trans-2-enoyl-CoA reductase: Mecr.
(9) Hexanoyl-CoA + Acetyl-CoA => 3-Oxooctanoyl-CoA. Hexanoyl-CoA + Acetyl-CoA <=> CoA + 3-Oxooctanoyl-CoA (R04747, EC 2.3.1.16). Catalysed by acetyl-CoA acyltransferase 2: Acaa2; acetyl-CoA acyltransferase: Hadhb.
(10) 3-Oxooctanoyl-CoA <=> (S)-3-Hydroxyoctanoyl-CoA. (S)-3-Hydroxyoctanoyl-CoA + NAD+ <=> 3-Oxooctanoyl-CoA + NADH + H+ (R04745, EC 1.1.1.211, 1.1.1.35). Catalysed by 3-hydroxyacyl-CoA dehydrogenase: Hadh; enoyl-CoA hydratase / long-chain 3-hydroxyacyl-CoA dehydrogenase: Hadha.
(11) (S)-3-Hydroxyoctanoyl-CoA <=> trans-Oct-2-enoyl-CoA. (S)-3-Hydroxyoctanoyl-CoA <=> trans-Oct-2-enoyl-CoA + H2O (R04746, EC 4.2.1.17). Catalysed by enoyl-CoA hydratase: Echs1; enoyl-CoA hydratase / long-chain 3-hydroxyacyl-CoA dehydrogenase: Hadha.
(12) trans-Oct-2-enoyl-CoA => Octanoyl-CoA. Octanoyl-CoA + NADP+ <=> trans-Oct-2-enoyl-CoA + NADPH + H+ (R03776, EC 1.3.1.38). Catalysed by mitochondrial enoyl-[acyl-carrier protein] reductase / trans-2-enoyl-CoA reductase: Mecr.
(13) Octanoyl-CoA + Acetyl-CoA => 3-Oxodecanoyl-CoA. Octanoyl-CoA + Acetyl-CoA <=> CoA + 3-Oxodecanoyl-CoA (R03778, EC 2.3.1.16). Catalysed by acetyl-CoA acyltransferase 2: Acaa2; acetyl-CoA acyltransferase: Hadhb.
(14) 3-Oxodecanoyl-CoA <=> (S)-Hydroxydecanoyl-CoA. (S)-Hydroxydecanoyl-CoA + NAD+ <=> 3-Oxodecanoyl-CoA + NADH + H+ (R04743, EC 1.1.1.211, 1.1.1.35). Catalysed by 3-hydroxyacyl-CoA dehydrogenase: Hadh; enoyl-CoA hydratase / long-chain 3-hydroxyacyl-CoA dehydrogenase: Hadha.
(15) (S)-Hydroxydecanoyl-CoA <=> trans-Dec-2-enoyl-CoA. (S)-Hydroxydecanoyl-CoA <=> trans-Dec-2-enoyl-CoA + H2O (R04744, EC 4.2.1.17). Catalysed by enoyl-CoA hydratase: Echs1; enoyl-CoA hydratase / long-chain 3-hydroxyacyl-CoA dehydrogenase: Hadha.
(16) trans-Dec-2-enoyl-CoA => Decanoyl-CoA. Decanoyl-CoA + NADP+ <=> trans-Dec-2-enoyl-CoA + NADPH + H+ (R04753, EC 1.3.1.38). Catalysed by mitochondrial enoyl-[acyl-carrier protein] reductase / trans-2-enoyl-CoA reductase: Mecr.
(17) Decanoyl-CoA + Acetyl-CoA => 3-Oxododecanoyl-CoA. Decanoyl-CoA + Acetyl-CoA <=> CoA + 3-Oxododecanoyl-CoA (R04742, EC 2.3.1.16). Catalysed by acetyl-CoA acyltransferase 2: Acaa2; acetyl-CoA acyltransferase: Hadhb.
(18) 3-Oxododecanoyl-CoA <=> (S)-3-Hydroxydodecanoyl-CoA. (S)-3-Hydroxydodecanoyl-CoA + NAD+ <=> 3-Oxododecanoyl-CoA + NADH + H+ (R04741, EC 1.1.1.211, 1.1.1.35). Catalysed by 3-hydroxyacyl-CoA dehydrogenase: Hadh; enoyl-CoA hydratase / long-chain 3-hydroxyacyl-CoA dehydrogenase: Hadha.
(19) (S)-3-Hydroxydodecanoyl-CoA <=> 2-trans-Dodecenoyl-CoA. (S)-3-Hydroxydodecanoyl-CoA <=> 2-trans-Dodecenoyl-CoA + H2O (R04170, EC 4.2.1.17). Catalysed by enoyl-CoA hydratase: Echs1; enoyl-CoA hydratase / long-chain 3-hydroxyacyl-CoA dehydrogenase: Hadha.
(20) 2-trans-Dodecenoyl-CoA => Lauroyl-CoA. Lauroyl-CoA + NADP+ <=> 2-trans-Dodecenoyl-CoA + NADPH + H+ (R03856, EC 1.3.1.38). Catalysed by mitochondrial enoyl-[acyl-carrier protein] reductase / trans-2-enoyl-CoA reductase: Mecr.
(21) Lauroyl-CoA + Acetyl-CoA => 3-Oxotetradecanoyl-CoA. Lauroyl-CoA + Acetyl-CoA <=> CoA + 3-Oxotetradecanoyl-CoA (R03858, EC 2.3.1.16). Catalysed by acetyl-CoA acyltransferase 2: Acaa2; acetyl-CoA acyltransferase: Hadhb.
(22) 3-Oxotetradecanoyl-CoA <=> (S)-3-Hydroxytetradecanoyl-CoA. (S)-3-Hydroxytetradecanoyl-CoA + NAD+ <=> 3-Oxotetradecanoyl-CoA + NADH (R04739, EC 1.1.1.211, 1.1.1.35). Catalysed by 3-hydroxyacyl-CoA dehydrogenase: Hadh; enoyl-CoA hydratase / long-chain 3-hydroxyacyl-CoA dehydrogenase: Hadha.
(23) (S)-3-Hydroxytetradecanoyl-CoA <=> trans-Tetradec-2-enoyl-CoA. (S)-3-Hydroxytetradecanoyl-CoA <=> trans-Tetradec-2-enoyl-CoA + H2O (R04740, EC 4.2.1.17). Catalysed by enoyl-CoA hydratase: Echs1; enoyl-CoA hydratase / long-chain 3-hydroxyacyl-CoA dehydrogenase: Hadha.
(24) trans-Tetradec-2-enoyl-CoA => Tetradecanoyl-CoA. Tetradecanoyl-CoA + NADP+ <=> trans-Tetradec-2-enoyl-CoA + NADPH + H+ (R03989, EC 1.3.1.38). Catalysed by mitochondrial enoyl-[acyl-carrier protein] reductase / trans-2-enoyl-CoA reductase: Mecr.
(25) Tetradecanoyl-CoA + Acetyl-CoA => 3-Oxopalmitoyl-CoA. Tetradecanoyl-CoA + Acetyl-CoA <=> CoA + 3-Oxopalmitoyl-CoA (R03991, EC 2.3.1.16). Catalysed by acetyl-CoA acyltransferase 2: Acaa2; acetyl-CoA acyltransferase: Hadhb.
(26) 3-Oxopalmitoyl-CoA <=> (S)-3-Hydroxyhexadecanoyl-CoA. (S)-3-Hydroxyhexadecanoyl-CoA + NAD+ <=> 3-Oxopalmitoyl-CoA + NADH + H+ (R04737, EC 1.1.1.211, 1.1.1.35). Catalysed by 3-hydroxyacyl-CoA dehydrogenase: Hadh; enoyl-CoA hydratase / long-chain 3-hydroxyacyl-CoA dehydrogenase: Hadha.
(27) (S)-3-Hydroxyhexadecanoyl-CoA <=> trans-Hexadec-2-enoyl-CoA. (S)-3-Hydroxyhexadecanoyl-CoA <=> trans-Hexadec-2-enoyl-CoA + H2O (R04738, EC 4.2.1.17). Catalysed by enoyl-CoA hydratase: Echs1; enoyl-CoA hydratase / long-chain 3-hydroxyacyl-CoA dehydrogenase: Hadha.
(28) trans-Hexadec-2-enoyl-CoA => Palmitoyl-CoA. Palmitoyl-CoA + NADP+ <=> trans-Hexadec-2-enoyl-CoA + NADPH + H+ (R01278, EC 1.3.1.38). Catalysed by mitochondrial enoyl-[acyl-carrier protein] reductase / trans-2-enoyl-CoA reductase: Mecr.

Further reactions
  Palmitoyl-CoA => Hexadecanoic acid. Palmitoyl-CoA + H2O <=> CoA + Hexadecanoic acid (R01274, EC 3.1.2.2, 3.1.2.22). Catalysed by acyl-coenzyme A thioesterase 1/2/4: 107144481, 107144493, 107148947; palmitoyl-protein thioesterase: Ppt1 (107141910), Ppt2 (107143755); acyl-coenzyme A thioesterase 7: Acot7 (107155554), 107159506.
  Malonyl-CoA + Very-long-chain acyl-CoA => Very-long-chain 3-oxoacyl-CoA. Very-long-chain acyl-CoA + Malonyl-CoA <=> Very-long-chain 3-oxoacyl-CoA + CO2 + CoA (R10825, EC 2.3.1.199). Catalysed by elongation of very long chain fatty acids protein 6: Elovl6 (107141174); elongation of very long chain fatty acids protein 2: 107140745, Elovl2 (107149247); elongation of very long chain fatty acids protein 5: Elovl5 (107144007); elongation of very long chain fatty acids protein 1: Elovl1 (107141864); elongation of very long chain fatty acids protein 3: Elovl3 (107149995); elongation of very long chain fatty acids protein 4: Elovl4 (107153385); elongation of very long chain fatty acids protein 7: Elovl7 (107151869).
  Very-long-chain 3-oxoacyl-CoA => Very-long-chain (3R)-3-hydroxyacyl-CoA. Very-long-chain (3R)-3-hydroxyacyl-CoA + NADP+ <=> Very-long-chain 3-oxoacyl-CoA + NADPH + H+ (R10826, EC 1.1.1.330). Catalysed by 17beta-estradiol 17-dehydrogenase / very-long-chain 3-oxoacyl-CoA reductase: Hsd17b12 (107135771).
  Very-long-chain (3R)-3-hydroxyacyl-CoA => Very-long-chain trans-2,3-dehydroacyl-CoA. Very-long-chain (3R)-3-hydroxyacyl-CoA <=> Very-long-chain trans-2,3-dehydroacyl-CoA + H2O (R10827, EC 4.2.1.134). Catalysed by very-long-chain (3R)-3-hydroxyacyl-CoA dehydratase: Hacd3 (107138007), Hacd1 (107140223), Hacd2 (107143105), Hacd4 (107156493).
  Very-long-chain trans-2,3-dehydroacyl-CoA => Long-chain acyl-CoA. Very-long-chain acyl-CoA + NADP+ <=> Very-long-chain trans-2,3-dehydroacyl-CoA + NADPH + H+ (R10828, EC 1.3.1.93). Catalysed by very-long-chain enoyl-CoA reductase: Tecr (107145271).
  Long-chain acyl-CoA => Long-chain fatty acid. Long-chain acyl-CoA + H2O <=> Long-chain fatty acid + CoA (R09450, EC 3.1.2.2). Catalysed by acyl-coenzyme A thioesterase 1/2/4: 107144481, 107144493, 107148947; acyl-coenzyme A thioesterase THEM4: Them4 (107156619); acyl-coenzyme A thioesterase 7: Acot7, 107159506; acyl-coenzyme A thioesterase THEM5: Them5 (107156791); acyl-coenzyme A thioesterase MBLAC2: Mblac2 (107140520).

Compounds on the reference map, across all species
Acetyl-CoA; Acyl-CoA; Malonyl-CoA; Butanoyl-CoA; Palmitoyl-CoA; Fatty acid; Hexadecanoic acid; 3-Oxoacyl-CoA; 2,3-Dehydroacyl-CoA; Long-chain fatty acid; (3S)-3-Hydroxyacyl-CoA; trans-2,3-Dehydroacyl-CoA; Lauroyl-CoA; Octanoyl-CoA; Tetradecanoyl-CoA; Long-chain acyl-CoA; 2-trans-Dodecenoyl-CoA; (S)-3-Hydroxyhexadecanoyl-CoA; 3-Oxopalmitoyl-CoA; (S)-3-Hydroxytetradecanoyl-CoA; 3-Oxotetradecanoyl-CoA; (S)-3-Hydroxydodecanoyl-CoA; 3-Oxododecanoyl-CoA; (S)-Hydroxydecanoyl-CoA; 3-Oxodecanoyl-CoA; (S)-3-Hydroxyoctanoyl-CoA; 3-Oxooctanoyl-CoA; (S)-Hydroxyhexanoyl-CoA; 3-Oxohexanoyl-CoA; Hexanoyl-CoA; trans-Hex-2-enoyl-CoA; trans-Hexadec-2-enoyl-CoA; trans-Tetradec-2-enoyl-CoA; Decanoyl-CoA; trans-Dec-2-enoyl-CoA; trans-Oct-2-enoyl-CoA; Very-long-chain acyl-CoA; Very-long-chain 3-oxoacyl-CoA; Very-long-chain (3R)-3-hydroxyacyl-CoA; Very-long-chain trans-2,3-dehydroacyl-CoA

Name of this pathway: Fatty acid elongation - Marmota marmota marmota (Alpine marmot)
KEGG pathway mmma00062
Class: Metabolism > Lipid metabolism

Modules complete in this genome
  Fatty acid elongation in endoplasmic reticulum (M00415)
  Fatty acid elongation in mitochondria (M00085)

Related pathways
  Fatty acid degradation
